Organism: Alteraurantiacibacter aquimixticola. Proteins placed by automatic annotation (unreviewed entries).

Member: pyruvate, water dikinase (EC 2.7.9.2). Genes: ppsA (E5222_10730, A0A4T3F333), E5222_10355 (A0A4T3F3C2)
  pyruvate + ATP + H2O = phosphoenolpyruvate + AMP + phosphate + 2 H(+) [RHEA:11364]
Member: glucose-6-phosphate isomerase (EC 5.3.1.9). Genes: pgi (E5222_06190, A0A4T3F8D1)
  alpha-D-glucose 6-phosphate = beta-D-fructose 6-phosphate [RHEA:11816]
Member: triose-phosphate isomerase (EC 5.3.1.1). Genes: tpiA (E5222_07540, A0A4T3F259)
  D-glyceraldehyde 3-phosphate = dihydroxyacetone phosphate [RHEA:18585]
Member: phosphoenolpyruvate carboxykinase (ATP) (EC 4.1.1.49). Genes: pckA (E5222_04940, A0A4T3F7T3)
  oxaloacetate + ATP = phosphoenolpyruvate + ADP + CO2 [RHEA:18617]

Pathway: gluconeogenesis (carbohydrate biosynthesis) in Alteraurantiacibacter aquimixticola.
